Pathway: Glycerolipid metabolism - Pseudophryne corroboree (corroboree frog)
KEGG pathway pcob00561
Organism: Pseudophryne corroboree (corroboree frog) (Eukaryotes > Animals > Amphibians > Anura)
Genes are placed on KEGG's reference pathway by orthology. The organism may not use every step.
Class: Metabolism > Lipid metabolism

Acylglycerol degradation (module M00098, complete in this genome):
(1) Triacylglycerol => 1,2-Diacyl-sn-glycerol. Triacylglycerol + H2O <=> 1,2-Diacyl-sn-glycerol + Fatty acid (R02250, EC 3.1.1.3). Catalysed by patatin-like phospholipase domain-containing protein 2: PNPLA2 (134969069); endothelial lipase: LIPG (135055304).
(2) 1,2-Diacyl-sn-glycerol => 1-Acylglycerol. 1,2-Diacyl-sn-glycerol + H2O <=> 1-Acylglycerol + Fatty acid (R02687, EC 3.1.1.3). Catalysed by patatin-like phospholipase domain-containing protein 2: PNPLA2; endothelial lipase: LIPG.
(3) 1-Acylglycerol => Glycerol. 1-Acylglycerol + H2O <=> Glycerol + Fatty acid (R01351, EC 3.1.1.23). Catalysed by abhydrolase domain-containing protein 16A: ABHD16A (134949481).

Triacylglycerol biosynthesis (module M00089, partly present):
(1) sn-Glycerol 3-phosphate => 1-Acyl-sn-glycerol 3-phosphate. Reaction R00851. No gene is listed for this step.
(2) 1-Acyl-sn-glycerol 3-phosphate => Phosphatidate. Phosphatidate + CoA <=> 1-Acyl-sn-glycerol 3-phosphate + Acyl-CoA (R02241, EC 2.3.1.51). Catalysed by lysocardiolipin and lysophospholipid acyltransferase: LCLAT1 (134910650); lysophosphatidic acid acyltransferase / lysophosphatidylinositol acyltransferase: AGPAT4 (134911626), AGPAT3 (135050412); lysophosphatidiate acyltransferase: AGPAT5 (134909623).
(3) Phosphatidate => 1,2-Diacyl-sn-glycerol. Phosphatidate + H2O <=> 1,2-Diacyl-sn-glycerol + Orthophosphate (R02239, EC 3.1.3.4). Catalysed by phospholipid phosphatase: PLPP2 (134903374), 134936118, PLPP3 (134957404), PLPP1 (135056713); phosphatidate phosphatase LPIN: LPIN1 (134909020), LPIN2 (134928144); diacylglycerol diphosphate phosphatase / phosphatidate phosphatase: PLPP5 (134936483), PLPP4 (135058137).
(4) 1,2-Diacyl-sn-glycerol => Triacylglycerol. Triacylglycerol + CoA <=> 1,2-Diacyl-sn-glycerol + Acyl-CoA (R02251, EC 2.3.1.20). Catalysed by diacylglycerol O-acyltransferase 2: DGAT2 (134996975).

Further reactions:
  Glycerol => sn-Glycerol 3-phosphate. ATP + Glycerol <=> ADP + sn-Glycerol 3-phosphate (R00847, EC 2.7.1.30). Catalysed by glycerol kinase: GK (135024569).
  1-Acylglycerol => 1,2-Diacyl-sn-glycerol. Acyl-CoA + 1-Acylglycerol <=> CoA + 1,2-Diacyl-sn-glycerol (R03755, EC 2.3.1.22). Catalysed by 2-acylglycerol O-acyltransferase 2: MOGAT2 (134996933); 2-acylglycerol O-acyltransferase 1: MOGAT1 (134909231); DGAT1/2-independent enzyme synthesizing storage lipids: TMEM68 (134928235).
  1,2-Diacyl-sn-glycerol => Phosphatidate. ATP + 1,2-Diacyl-sn-glycerol <=> ADP + Phosphatidate (R02240, EC 2.7.1.107). Catalysed by diacylglycerol kinase (ATP): DGKQ (134905234), DGKD (134909207), DGKB (134928548), DGKI (134933636), 134948713, DGKZ (134968798), DGKA (135012956), DGKH (135016484), DGKE (135056306).
  1-Acylglycerol => 1,2-Diacyl-sn-glycerol. 2,3-Dehydroacyl-CoA + 1-Acylglycerol <=> CoA + 1,2-Diacyl-sn-glycerol (R03756, EC 2.3.1.22). Catalysed by 2-acylglycerol O-acyltransferase 2: MOGAT2; 2-acylglycerol O-acyltransferase 1: MOGAT1; DGAT1/2-independent enzyme synthesizing storage lipids: TMEM68.
  Glycerone => Glycerone phosphate. ATP + Glycerone <=> ADP + Glycerone phosphate (R01011, EC 2.7.1.29). Catalysed by triose/dihydroxyacetone kinase / FAD-AMP lyase (cyclizing): TKFC (134968852).
  D-Glyceraldehyde <=> D-Glycerate. D-Glyceraldehyde + NAD+ + H2O <=> D-Glycerate + NADH + H+ (R01752, EC 1.2.1.3). Catalysed by aldehyde dehydrogenase (NAD+): ALDH16A1 (134966270), ALDH2 (135065934); aldehyde dehydrogenase family 9 member A1: ALDH9A1 (134957975); aldehyde dehydrogenase family 7 member A1: ALDH7A1 (135063856).

Modules complete in this genome:
  Acylglycerol degradation (M00098)
